Xylan Metabolism in Sphingomonas azotifigens NBRC 15497
Subsystem of EMBL GEMs Sphingomonas azotifigens NBRC 15497, a genome-scale metabolic model of Sphingomonas azotifigens NBRC 15497. It holds 6 reactions and 4 genes.
The model file names no subsystems; reactions are grouped by the subsystem or pathway that their identifiers have in BiGG, VMH, KEGG or MetaCyc, so a group may be only a fragment of its pathway.

reaction | equation | compartment | EC | gene rule | PMID
Alpha-glucuronidase, de-branching xylan | H2O + Xylan (4 backbone units, 1 glcur side chain) <=> D-Glucuronate + Xylotetraose | cytosol | - | WP_084581950.1 | -
Exo-xylosidase | 3 H2O + Xylotetraose <=> 4 D-Xylose | cytosol | - | WP_084579081.1 or WP_084581946.1 | -
Exo-xylosidase | 2 H2O + Xylotriose <=> 3 D-Xylose | cytosol | - | WP_084579081.1 or WP_084581946.1 | -
Exo-xylosidase | H2O + Xylobiose <=> 2 D-Xylose | cytosol | - | WP_084579081.1 or WP_084581946.1 | -
Xylanase (endo-acting) (extracellular) | H2O + Xylan (12 backbone units, 3 glcur side chain) => Xylan (4 backbone units, 1 glcur side chain) + Xylan (8 backbone units, 2 glcur side chain) | extracellular space | - | WP_084581951.1 | -
Xylanase (endo-acting) (extracellular) | H2O + Xylan (8 backbone units, 2 glcur side chain) => 2 Xylan (4 backbone units, 1 glcur side chain) | extracellular space | - | WP_084581951.1 | -